EMBL GEMs Defluviitoga tunisiensis: Lysine biosynthesis
Organism: Defluviitoga tunisiensis
4 reactions and 4 genes.
The model file names no subsystems; reactions are grouped by the subsystem or pathway that their identifiers have in BiGG, VMH, KEGG or MetaCyc, so a group may be only a fragment of its pathway.

1. Dihydrodipicolinate reductase (NADH) reversible, EC 1.3.1.26
   2,3-Dihydrodipicolinate + H+ + NADH ⇌ NAD+ + 2,3,4,5-Tetrahydrodipicolinate  (cytosol)
   Genes: ACZ5LC_RS07300 [WP_045088460_1]

2. L-2,3,4,5-tetrahydrodipicolinate N2-acetyltransferase, EC 2.3.1.89
   Acetyl-CoA + H2O + 2,3,4,5-Tetrahydrodipicolinate → CoA + N-Acetyl-L-2-amino-6-oxopimelate  (cytosol)
   Genes: dapD [WP_045088459_1]

3. E N-acetyl-L,L-diaminopimelate aminotransferase, EC 2.6.1.-
   L-Glutamate + N-Acetyl-L-2-amino-6-oxopimelate ⇌ 2-Oxoglutarate + N6-Acetyl-LL-2,6-diaminoheptanedioate  (cytosol)
   Genes: ACZ5LC_RS05340 [WP_045088142_1]

4. N-acetyl-L,L-diaminopimelate deacetylase, EC 3.5.1.47
   H2O + N6-Acetyl-LL-2,6-diaminoheptanedioate ⇌ LL-2,6-Diaminoheptanedioate + Acetate  (cytosol)
   Genes: ACZ5LC_RS07280 [WP_052670482_1]

Genes: ACZ5LC_RS05340, ACZ5LC_RS07280, ACZ5LC_RS07300, dapD